# Lipid metabolism > glycerolipid biosynthesis > phosphatidylserine > base-exchange pathway

Organism: Lupinus albus
Source: MapMan bin assignment (PLAZA 5.0)

Lipid metabolism > glycerolipid biosynthesis > phosphatidylserine > base-exchange pathway > base-exchange-type phosphatidylserine synthase (3):
Lalb_Chr06g0165751 Lalb_Chr21g0308661 Lalb_Chr02g0145651

Identifier: 5.2.6.1
Parent bin: Lipid metabolism > glycerolipid biosynthesis > phosphatidylserine
Child terms with annotated genes: Lipid metabolism > glycerolipid biosynthesis > phosphatidylserine > base-exchange pathway > base-exchange-type phosphatidylserine synthase (3)
